IMP biosynthesis via de novo pathway in Hyaloscypha variabilis F

Class: Purine metabolism. Proteins placed by automatic annotation (unreviewed entries).

Sub-pathway: 5-amino-1-(5-phospho-D-ribosyl)imidazole from N(2)-formyl-N(1)-(5-phospho-D-ribosyl)glycinamide
Step 1 of 2: phosphoribosylformylglycinamidine synthase (EC 6.3.5.3). Genes: L207DRAFT_432436 (A0A2J6RFQ8)
  N(2)-formyl-N(1)-(5-phospho-beta-D-ribosyl)glycinamide + L-glutamine + ATP + H2O = 2-formamido-N(1)-(5-O-phospho-beta-D-ribosyl)acetamidine + L-glutamate + ADP + phosphate + H(+) [RHEA:17129]
Step 2 of 2: phosphoribosylformylglycinamidine cyclo-ligase (EC 6.3.3.1). Genes: L207DRAFT_612118 (A0A2J6QX46)
  2-formamido-N(1)-(5-O-phospho-beta-D-ribosyl)acetamidine + ATP = 5-amino-1-(5-phospho-beta-D-ribosyl)imidazole + ADP + phosphate + H(+) [RHEA:23032]
Step 2 of 2: phosphoribosylformylglycinamidine cyclo-ligase (EC 6.3.3.1); phosphoribosylamine--glycine ligase (EC 6.3.4.13). Genes: L207DRAFT_564384 (A0A2J6RZ51)
  2-formamido-N(1)-(5-O-phospho-beta-D-ribosyl)acetamidine + ATP = 5-amino-1-(5-phospho-beta-D-ribosyl)imidazole + ADP + phosphate + H(+) [RHEA:23032]
  5-phospho-beta-D-ribosylamine + glycine + ATP = N(1)-(5-phospho-beta-D-ribosyl)glycinamide + ADP + phosphate + H(+) [RHEA:17453]

Sub-pathway: 5-amino-1-(5-phospho-D-ribosyl)imidazole-4-carboxylate from 5-amino-1-(5-phospho-D-ribosyl)imidazole (carboxylase route)
Step 1 of 1: phosphoribosylaminoimidazole carboxylase (EC 4.1.1.21). Genes: L207DRAFT_640040 (A0A2J6R2R3)
  5-amino-1-(5-phospho-D-ribosyl)imidazole-4-carboxylate + H(+) = 5-amino-1-(5-phospho-beta-D-ribosyl)imidazole + CO2 [RHEA:10792]

Sub-pathway: 5-amino-1-(5-phospho-D-ribosyl)imidazole-4-carboxamide from 5-amino-1-(5-phospho-D-ribosyl)imidazole-4-carboxylate
Step 2 of 2: adenylosuccinate lyase (EC 4.3.2.2). Genes: L207DRAFT_516668 (A0A2J6RB19)
  (2S)-2-[5-amino-1-(5-phospho-beta-D-ribosyl)imidazole-4-carboxamido]succinate = 5-amino-1-(5-phospho-beta-D-ribosyl)imidazole-4-carboxamide + fumarate [RHEA:23920]
  N(6)-(1,2-dicarboxyethyl)-AMP = fumarate + AMP [RHEA:16853]

Sub-pathway: IMP from 5-formamido-1-(5-phospho-D-ribosyl)imidazole-4-carboxamide
Step 1 of 1: IMP cyclohydrolase (EC 3.5.4.10); phosphoribosylaminoimidazolecarboxamide formyltransferase (EC 2.1.2.3). Genes: L207DRAFT_460584 (A0A2J6RMT9)
  IMP + H2O = 5-formamido-1-(5-phospho-D-ribosyl)imidazole-4-carboxamide [RHEA:18445]
  (6R)-10-formyltetrahydrofolate + 5-amino-1-(5-phospho-beta-D-ribosyl)imidazole-4-carboxamide = 5-formamido-1-(5-phospho-D-ribosyl)imidazole-4-carboxamide + (6S)-5,6,7,8-tetrahydrofolate [RHEA:22192]

Not placed at a step:
Other members. Genes: L207DRAFT_590538 (A0A2J6R159), L207DRAFT_587750 (A0A2J6RA98)
